A KEGG organism pathway
Organism: Corynebacterium ulcerans 809 (Prokaryotes > Bacteria > Actinomycetota > Corynebacterium)
Derived from the reference map by orthology, which does not show that the pathway is active here.

## Reaction sequence 1
(1) Phosphoenolpyruvate + D-Erythrose 4-phosphate => 2-Dehydro-3-deoxy-D-arabino-heptonate 7-phosphate. Phosphoenolpyruvate + D-Erythrose 4-phosphate + H2O <=> 2-Dehydro-3-deoxy-D-arabino-heptonate 7-phosphate + Orthophosphate (R01826, EC 2.5.1.54). Catalysed by 3-deoxy-7-phosphoheptulonate synthase: aroG (CULC809_01515).
(2) 2-Dehydro-3-deoxy-D-arabino-heptonate 7-phosphate => 3-Dehydroquinate. 2-Dehydro-3-deoxy-D-arabino-heptonate 7-phosphate <=> 3-Dehydroquinate + Orthophosphate (R03083, EC 4.2.3.4). Catalysed by 3-dehydroquinate synthase: aroB (CULC809_01243).
(3) 3-Dehydroquinate <=> 3-Dehydroshikimate. 3-Dehydroquinate <=> 3-Dehydroshikimate + H2O (R03084, EC 4.2.1.10). Catalysed by 3-dehydroquinate dehydratase II: aroQ (CULC809_01242).
(4) 3-Dehydroshikimate <=> Shikimate. Shikimate + NADP+ <=> 3-Dehydroshikimate + NADPH + H+ (R02413, EC 1.1.1.25). Catalysed by shikimate dehydrogenase: skd (CULC809_00847).
(5) Shikimate => Shikimate 3-phosphate. ATP + Shikimate <=> ADP + Shikimate 3-phosphate (R02412, EC 2.7.1.71). Catalysed by shikimate kinase: aroK (CULC809_01244).
(6) Shikimate 3-phosphate <=> 5-O-(1-Carboxyvinyl)-3-phosphoshikimate. Phosphoenolpyruvate + Shikimate 3-phosphate <=> Orthophosphate + 5-O-(1-Carboxyvinyl)-3-phosphoshikimate (R03460, EC 2.5.1.19). Catalysed by 3-phosphoshikimate 1-carboxyvinyltransferase: aroA (CULC809_00578).
(7) 5-O-(1-Carboxyvinyl)-3-phosphoshikimate => Chorismate. 5-O-(1-Carboxyvinyl)-3-phosphoshikimate <=> Chorismate + Orthophosphate (R01714, EC 4.2.3.5). Catalysed by chorismate synthase: aroC (CULC809_01245).

## Reaction sequence 2
(1) Chorismate => Anthranilate. Chorismate + Ammonia <=> Anthranilate + Pyruvate + H2O (R00985, EC 4.1.3.27). Catalysed by anthranilate synthase component I: CULC809_02170; anthranilate synthase component II: trpG (CULC809_02171). Alternatively: Chorismate + L-Glutamine <=> Anthranilate + Pyruvate + L-Glutamate (R00986, EC 4.1.3.27). Catalysed by anthranilate synthase component I: CULC809_02170; anthranilate synthase component II: trpG.
(2) Anthranilate <=> N-(5-Phospho-D-ribosyl)anthranilate. N-(5-Phospho-D-ribosyl)anthranilate + Diphosphate <=> Anthranilate + 5-Phospho-alpha-D-ribose 1-diphosphate (R01073, EC 2.4.2.18). Catalysed by anthranilate phosphoribosyltransferase: trpD (CULC809_02172).
(3) N-(5-Phospho-D-ribosyl)anthranilate <=> 1-(2-Carboxyphenylamino)-1-deoxy-D-ribulose 5-phosphate (R03509, EC 5.3.1.24). Catalysed by indole-3-glycerol phosphate synthase / phosphoribosylanthranilate isomerase: trpC1 (CULC809_02173); phosphoribosyl isomerase A: hisA (CULC809_01459).
(4) 1-(2-Carboxyphenylamino)-1-deoxy-D-ribulose 5-phosphate <=> Indoleglycerol phosphate. 1-(2-Carboxyphenylamino)-1-deoxy-D-ribulose 5-phosphate <=> Indoleglycerol phosphate + CO2 + H2O (R03508, EC 4.1.1.48). Catalysed by indole-3-glycerol phosphate synthase: trpC2 (CULC809_01454); indole-3-glycerol phosphate synthase / phosphoribosylanthranilate isomerase: trpC1.
(5) Indoleglycerol phosphate <=> L-Tryptophan. L-Serine + Indoleglycerol phosphate <=> L-Tryptophan + D-Glyceraldehyde 3-phosphate + H2O (R02722, EC 4.2.1.20). Catalysed by tryptophan synthase alpha chain: trpA (CULC809_02176); tryptophan synthase beta chain: trpB (CULC809_02175).

## Reaction sequence 3
(1) Chorismate <=> Prephenate (R01715, EC 5.4.99.5). Catalysed by chorismate mutase: csm (CULC809_00684).
(2) Prephenate => Phenylpyruvate. Prephenate <=> Phenylpyruvate + H2O + CO2 (R01373, EC 4.2.1.51). Catalysed by prephenate dehydratase: pheA (CULC809_02061).
(3) Phenylpyruvate <=> L-Phenylalanine. L-Phenylalanine + 2-Oxoglutarate <=> Phenylpyruvate + L-Glutamate (R00694, EC 2.6.1.9). Catalysed by histidinol-phosphate aminotransferase: CULC809_00168, hisC (CULC809_01464), cobC (CULC809_01576).

## Reaction sequence 4
(1) Chorismate <=> Prephenate. Reaction R01715 (csm), as in step 1 of reaction sequence 3.
(2) Prephenate <=> 3-(4-Hydroxyphenyl)pyruvate. Prephenate + NAD+ <=> 3-(4-Hydroxyphenyl)pyruvate + CO2 + NADH + H+ (R01728, EC 1.3.1.12). Catalysed by prephenate dehydrogenase: tyrA (CULC809_00184).
(3) 3-(4-Hydroxyphenyl)pyruvate <=> L-Tyrosine. L-Tyrosine + 2-Oxoglutarate <=> 3-(4-Hydroxyphenyl)pyruvate + L-Glutamate (R00734, EC 2.6.1.9). Catalysed by histidinol-phosphate aminotransferase: CULC809_00168, hisC, cobC.

## Further reactions
  L-Arogenate => L-Phenylalanine. L-Arogenate <=> L-Phenylalanine + H2O + CO2 (R00691, EC 4.2.1.51). Catalysed by prephenate dehydratase: pheA.
  Indoleglycerol phosphate <=> Indole. Indoleglycerol phosphate <=> Indole + D-Glyceraldehyde 3-phosphate (R02340, EC 4.2.1.20). Catalysed by tryptophan synthase alpha chain: trpA; tryptophan synthase beta chain: trpB.
  Indole => L-Tryptophan. L-Serine + Indole <=> L-Tryptophan + H2O (R00674, EC 4.2.1.20). Catalysed by tryptophan synthase alpha chain: trpA; tryptophan synthase beta chain: trpB.

The pathway described above: Phenylalanine, tyrosine and tryptophan biosynthesis - Corynebacterium ulcerans 809
KEGG pathway cuc00400
Class: Metabolism > Amino acid metabolism

## Modules complete in this genome
  Shikimate pathway, phosphoenolpyruvate + erythrose-4P => chorismate (M00022)
  Tryptophan biosynthesis, chorismate => tryptophan (M00023)
